Gut microbiome atlas model msp_1008: Valine, leucine and isoleucine biosynthesis
Organism: unclassified ML615J-28 Tenericutes (metagenomic species pangenome msp_1008)
7 reactions.
The model file names no subsystems; reactions are grouped by the subsystem or pathway that their identifiers have in BiGG, VMH, KEGG or MetaCyc, so a group may be only a fragment of its pathway.

reaction | equation | compartment | EC | gene rule | PMID
(R)-2-Methylmalate hydro-lyase | D-Citramalate <-> H2O + Citraconate | cytosol | 4.2.1.35 | - | -
rxn02751 | H2O + Citraconate <-> D-erythro-3-Methylmalate | cytosol | - | - | -
2-Isopropylmalate hydro-lyase | 2-Isopropylmalate <-> H2O + 2-Isopropylmaleate | cytosol | 4.2.1.33 | - | -
3-Isopropylmalate hydro-lyase | 3-Isopropylmalate <-> H2O + 2-Isopropylmaleate | cytosol | 4.2.1.33 | - | -
(R)-2,3-Dihydroxy-3-methylbutanoate:NADP+ oxidoreductase | NADPH + H+ + 2-Oxo-3-hydroxyisovalerate -> NADP + 2,3-Dihydroxy-isovalerate | cytosol | 1.1.1.86 | - | -
(S)-2-Aceto-2-hydroxybutanoate:NADP+ oxidoreductase (isomerizing) | 2-Aceto-2-hydroxybutanoate <-> (R)-3-Hydroxy-3-methyl-2-oxopentanoate | cytosol | 1.1.1.86, 5.4.99.3 | - | -
(R)-2,3-Dihydroxy-3-methylpentanoate:NADP+ oxidoreductase | NADPH + H+ + (R)-3-Hydroxy-3-methyl-2-oxopentanoate -> NADP + 2,3-Dihydroxy-3-methylvalerate | cytosol | 1.1.1.86 | - | -